Pathway: O-Antigen nucleotide sugar biosynthesis - Blautia hansenii
KEGG pathway bhan00541
Organism: Blautia hansenii (Prokaryotes > Bacteria > Clostridia > Blautia)
Projected from a reference pathway through KEGG orthologs, so not all of it need apply to this organism.
Class: Metabolism > Glycan biosynthesis and metabolism

Reactions:
UDP-2-acetamido-4-dehydro-2,6-dideoxyglucose => UDP-2-acetamido-4-amino-2,4,6-trideoxy-D-galactose. UDP-2-acetamido-4-dehydro-2,6-dideoxyglucose + L-Glutamate <=> UDP-2-acetamido-4-amino-2,4,6-trideoxy-D-galactose + 2-Oxoglutarate (R13442, EC 2.6.1.-). Catalysed by UDP-4-amino-4,6-dideoxy-N-acetyl-beta-L-altrosamine / UDP-2-acetamido-4-dehydro-2,6-dideoxyglucose transaminase: CGC63_04530.
N-Acetylneuraminate => N-Acetyl-D-mannosamine. N-Acetylneuraminate <=> N-Acetyl-D-mannosamine + Pyruvate (R01811, EC 4.1.3.3). Catalysed by N-acetylneuraminate lyase: CGC63_00215.
